Ligand: celsr2
Organism: Danio rerio

Receptors in cell-cell communication lists:
1. celsr2: listed by ConnectomeDB2025; inferred from the human pair; PMID 17618280